Phagosome - Ricinus communis (castor bean)
KEGG pathway rcu04145
Organism: Ricinus communis (castor bean) (Eukaryotes > Plants > Eudicots > Spurge family)
Derived from the reference map by orthology, which does not show that the pathway is active here.
Class: Cellular Processes > Transport and catabolism

Interactions and regulation (reference wiring, genes placed by orthology)
  Key: -> activation, -| inhibition, => induced expression, =| repressed expression, --- binding, -+- dissociation, ..> indirect effect, -/- lost interaction, ... state change.
  8284811 [RAB5A]/8274528 [RAB5A] --- 8282588 [PIK3C3]
  8271410 [RAB7A] group (8271410 [RAB7A], 8281405 [RAB7A], 8274491 [RAB7A], 8271856 [RAB7A]) --- the complex of 8276496 [TUBA] group (8276496 [TUBA], 8276047 [TUBA], 8288079 [TUBA], 8268915 [TUBA], 8286295 [TUBA]) + 8270013 [TUBB] group (8270013 [TUBB], 8266452 [TUBB], 8274667 [TUBB], 8268806 [TUBB], 8265507 [TUBB], 8273458 [TUBB], 8286327 [TUBB], 8266473 [TUBB])
  8276496 [TUBA] group --- 8270013 [TUBB] group

Genes
  8260813: syntaxin-81 [K08492]
  8260435: 25.3 kDa vesicle transport protein [K08517]
  107261660: LOW QUALITY PROTEIN: 25.3 kDa vesicle transport protein [K08517]
  8284811: ras-related protein RHN1 isoform X1 [K07887, K07889]
  8274528: ras-related protein RHN1 [K07887, K07889]
  8282588: phosphatidylinositol 3-kinase, root isoform [K00914; EC 2.7.1.137]
  8259960: V-type proton ATPase catalytic subunit A [K02145; EC 7.1.2.2]
  8267833: V-type proton ATPase subunit B 2 isoform X1 [K02147]
  8283659: V-type proton ATPase subunit B 1 [K02147]
  8273127: V-type proton ATPase subunit C [K02148]
  8260846: V-type proton ATPase subunit D [K02149]
  8268682: V-type proton ATPase subunit D [K02149]
  8287721: V-type proton ATPase subunit E [K02150]
  8268880: V-type proton ATPase subunit F [K02151]
  8284533: V-type proton ATPase subunit G1 [K02152]
  8283257: V-type proton ATPase subunit G [K02152]
  8260112: V-type proton ATPase subunit G 1 [K02152]
  107262208: V-type proton ATPase subunit e1 [K02153]
  8284342: V-type proton ATPase subunit a3 [K02154]
  8275807: V-type proton ATPase subunit a2 [K02154]
  8289748: V-type proton ATPase subunit a1 [K02154]
  8273381: V-type proton ATPase subunit d2 [K02146]
  8280507: V-type proton ATPase subunit H [K02144]
  8275823: V-type proton ATPase subunit c2 [K02155]
  8277999: V-type proton ATPase subunit c4 [K02155]
  8284382: V-type proton ATPase subunit c4 [K02155]
  8286663: V-type proton ATPase subunit c4 [K02155]
  8284846: V-type proton ATPase subunit c''1 [K03661]
  8271410: ras-related protein Rab7 [K07897; EC 3.6.5.2]
  8281405: ras-related protein Rab7 [K07897; EC 3.6.5.2]
  8274491: ras-related protein Rab7 isoform X1 [K07897; EC 3.6.5.2]
  8271856: ras-related protein Rab7 isoform X1 [K07897; EC 3.6.5.2]
  8276496: tubulin alpha-5 chain [K07374]
  8276047: tubulin alpha chain [K07374]
  8288079: tubulin alpha chain [K07374]
  8268915: tubulin alpha chain [K07374]
  8286295: tubulin alpha-3 chain [K07374]
  8270013: tubulin beta-1 chain [K07375]
  8266452: tubulin beta-1 chain [K07375]
  8274667: tubulin beta chain [K07375]
  8268806: tubulin beta-5 chain [K07375]
  8265507: tubulin beta chain [K07375]
  8273458: tubulin beta chain [K07375]
  8286327: tubulin beta chain [K07375]
  8266473: tubulin beta chain [K07375]
  8276557: 1-phosphatidylinositol-3-phosphate 5-kinase FAB1B isoform X1 [K00921; EC 2.7.1.150]
  8259035: 1-phosphatidylinositol-3-phosphate 5-kinase FAB1A isoform X1 [K00921; EC 2.7.1.150]
  8258179: putative 1-phosphatidylinositol-3-phosphate 5-kinase FAB1C [K00921; EC 2.7.1.150]
  8273034: putative 1-phosphatidylinositol-3-phosphate 5-kinase FAB1D [K00921; EC 2.7.1.150]
  8275182: protein transport protein Sec61 subunit alpha [K10956]
  8266555: preprotein translocase subunit SCY1, chloroplastic [K10956]
  8265840: protein transport protein Sec61 subunit beta [K09481]
  8286033: protein transport protein Sec61 subunit beta [K09481]
  8269222: protein transport protein Sec61 subunit gamma [K07342]
  8271440: protein transport protein Sec61 subunit gamma-1 [K07342]
  8269812: calreticulin precursor [K08057]
  8274259: calreticulin-3 [K08057]
  8275467: calnexin homolog [K08054]
  8289046: rac-like GTP-binding protein ARAC8 [K04392]
  8268340: rac-like GTP-binding protein ARAC7 [K04392]
  8274692: rac-like GTP-binding protein RHO1 [K04392]
  8259174: rac-like GTP-binding protein RAC13 [K04392]
  8264236: rac-like GTP-binding protein RAC2 isoform X1 [K04392]
  8267740: rac-like GTP-binding protein RAC1 [K04392]
  8266646: rac-like GTP-binding protein RAC2 isoform X2 [K04392]
  8268087: rac-like GTP-binding protein RHO1 [K04392]
